Tetrahydrofolate interconversion in Qipengyuania soli

Class: One-carbon metabolism. Proteins placed by automatic annotation (unreviewed entries).

Member: glycine hydroxymethyltransferase (EC 2.1.2.1); D-alanine 2-hydroxymethyltransferase (EC 2.1.2.7). Genes: glyA (IRL76_05090, A0A7S8F6J0)
  (6R)-5,10-methylene-5,6,7,8-tetrahydrofolate + glycine + H2O = (6S)-5,6,7,8-tetrahydrofolate + L-serine [RHEA:15481]
  (6R)-5,10-methylene-5,6,7,8-tetrahydrofolate + D-alanine + H2O = 2-methylserine + (6S)-5,6,7,8-tetrahydrofolate [RHEA:10064]
Member: methylenetetrahydrofolate reductase (NADH) (EC 1.5.1.54); methylenetetrahydrofolate reductase [NAD(P)H] (EC 1.5.1.20). Genes: metF (IRL76_00860, A0A7S8IST9)
  (6S)-5-methyl-5,6,7,8-tetrahydrofolate + NAD(+) = (6R)-5,10-methylene-5,6,7,8-tetrahydrofolate + NADH + H(+) [RHEA:19821]
Member: methylenetetrahydrofolate dehydrogenase (NADP(+)) (EC 1.5.1.5); methenyltetrahydrofolate cyclohydrolase (EC 3.5.4.9). Genes: folD (IRL76_14015, A0A7S8F4M4)
  (6R)-5,10-methylene-5,6,7,8-tetrahydrofolate + NADP(+) = (6R)-5,10-methenyltetrahydrofolate + NADPH [RHEA:22812]
  (6R)-5,10-methenyltetrahydrofolate + H2O = (6R)-10-formyltetrahydrofolate + H(+) [RHEA:23700]
